Heme O biosynthesis in Sphaerisporangium krabiense

Class: Porphyrin-containing compound metabolism. Proteins placed by automatic annotation (unreviewed entries).

Sub-pathway: heme O from protoheme
Step 1 of 1: heme o synthase (EC 2.5.1.141). Genes: ctaB (BJ981_006757, A0A7W8ZBJ0)
  heme b + (2E,6E)-farnesyl diphosphate + H2O = Fe(II)-heme o + diphosphate [RHEA:28070]
